Organism: Neiella litorisoli. Proteins placed by automatic annotation (unreviewed entries).

Sub-pathway: (S)-dihydroorotate from bicarbonate
Step 1 of 3: carbamoyl-phosphate synthase (glutamine-hydrolyzing) (EC 6.3.5.5); glutaminase (EC 3.5.1.2). Genes: carA (IC617_14735, A0A8J6QLV0)
  hydrogencarbonate + L-glutamine + 2 ATP + H2O = carbamoyl phosphate + L-glutamate + 2 ADP + phosphate + 2 H(+) [RHEA:18633]
  L-glutamine + H2O = L-glutamate + NH4(+) [RHEA:15889]
Step 1 of 3: carbamoyl-phosphate synthase (glutamine-hydrolyzing) (EC 6.3.5.5); carbamoyl-phosphate synthase (ammonia) (EC 6.3.4.16). Genes: carB (IC617_14740, A0A8J6QVM0)
  hydrogencarbonate + L-glutamine + 2 ATP + H2O = carbamoyl phosphate + L-glutamate + 2 ADP + phosphate + 2 H(+) [RHEA:18633]
  hydrogencarbonate + NH4(+) + 2 ATP = carbamoyl phosphate + 2 ADP + phosphate + 2 H(+) [RHEA:18029]
Step 2 of 3: aspartate carbamoyltransferase (EC 2.1.3.2). Genes: pyrB (IC617_15950, A0A8J6QKH5)
  carbamoyl phosphate + L-aspartate = N-carbamoyl-L-aspartate + phosphate + H(+) [RHEA:20013]
Step 3 of 3: dihydroorotase (EC 3.5.2.3). Genes: pyrC (IC617_09120, A0A8J6QGM8)
  (S)-dihydroorotate + H2O = N-carbamoyl-L-aspartate + H(+) [RHEA:24296]

Sub-pathway: orotate from (S)-dihydroorotate (quinone route)
Step 1 of 1: dihydroorotate dehydrogenase (quinone) (EC 1.3.5.2). Genes: pyrD (IC617_09530, A0A8J6UEN6)
  (S)-dihydroorotate + a quinone = orotate + a quinol [RHEA:30187]

Sub-pathway: UMP from orotate
Step 1 of 2: orotate phosphoribosyltransferase (EC 2.4.2.10). Genes: pyrE (IC617_11860, A0A8J6QRG2)
  orotidine 5'-phosphate + diphosphate = orotate + 5-phospho-alpha-D-ribose 1-diphosphate [RHEA:10380]
Step 2 of 2: orotidine-5'-phosphate decarboxylase (EC 4.1.1.23). Genes: pyrF (IC617_16025, A0A8J6QKI1)
  orotidine 5'-phosphate + H(+) = UMP + CO2 [RHEA:11596]

Not placed at a step:
Other members. Genes: IC617_17810 (A0A8J6QNE6)

Pathway: UMP biosynthesis via de novo pathway (pyrimidine metabolism) in Neiella litorisoli.
